Purine and Pyrimidine Biosynthesis in Corynebacterium caspium DSM 44850
Subsystem of EMBL GEMs Corynebacterium caspium DSM 44850, a genome-scale metabolic model of Corynebacterium caspium DSM 44850. It holds 19 reactions and 17 genes.
The model file names no subsystems; reactions are grouped by the subsystem or pathway that their identifiers have in BiGG, VMH, KEGG or MetaCyc, so a group may be only a fragment of its pathway.

1. Adenylosuccinate synthase, EC 6.3.4.4
   L-Aspartate + GTP + IMP => N6-(1,2-Dicarboxyethyl)-AMP + GDP + 2 H+ + Phosphate  (cytosol)
   Genes: WP_018340795.1

2. Adenylsuccinate lyase, EC 4.3.2.2
   N6-(1,2-Dicarboxyethyl)-AMP <=> AMP + Fumarate  (cytosol)
   Genes: WP_018340873.1

3. Adenylosuccinate lyase, EC 4.3.2.2
   (S)-2-[5-Amino-1-(5-phospho-D-ribosyl)imidazole-4-carboxamido]succinate <=> 5-Amino-1-(5-Phospho-D-ribosyl)imidazole-4-carboxamide + Fumarate  (cytosol)
   Genes: WP_018340873.1

4. Phosphoribosylaminoimidazolecarboxamide formyltransferase, EC 2.1.2.3
   10-Formyltetrahydrofolate + 5-Amino-1-(5-Phospho-D-ribosyl)imidazole-4-carboxamide <=> 5-Formamido-1-(5-phospho-D-ribosyl)imidazole-4-carboxamide + 5,6,7,8-Tetrahydrofolate  (cytosol)
   Genes: WP_018340507.1

5. IMP cyclohydrolase, EC 3.5.4.10
   H2O + IMP <=> 5-Formamido-1-(5-phospho-D-ribosyl)imidazole-4-carboxamide  (cytosol)
   Genes: WP_018340507.1

6. Phosphoribosylglycinamide formyltransferase, EC 2.1.2.2
   10-Formyltetrahydrofolate + N1-(5-Phospho-D-ribosyl)glycinamide <=> N2-Formyl-N1-(5-phospho-D-ribosyl)glycinamide + H+ + 5,6,7,8-Tetrahydrofolate  (cytosol)
   Genes: WP_018340506.1

7. Phosphoribosylformylglycinamidine synthase, EC 6.3.5.3
   ATP + N2-Formyl-N1-(5-phospho-D-ribosyl)glycinamide + L-Glutamine + H2O => ADP + 2-(Formamido)-N1-(5-phospho-D-ribosyl)acetamidine + L-Glutamate + H+ + Phosphate  (cytosol)
   Genes: WP_018340887.1 and WP_018340888.1

8. Phosphoribosylaminoimidazole synthase, EC 6.3.3.1
   ATP + 2-(Formamido)-N1-(5-phospho-D-ribosyl)acetamidine => ADP + 5-amino-1-(5-phospho-D-ribosyl)imidazole + 2 H+ + Phosphate  (cytosol)
   Genes: WP_018340892.1

9. Aspartate carbamoyltransferase, EC 2.1.3.2
   L-Aspartate + Carbamoyl phosphate => N-Carbamoyl-L-aspartate + H+ + Phosphate  (cytosol)
   Genes: WP_018339850.1

10. Dihydroorotase, EC 3.5.2.3
   (S)-Dihydroorotate + H2O <=> N-Carbamoyl-L-aspartate + H+  (cytosol)
   Genes: WP_018339849.1

11. Dihydoorotic acid dehydrogenase (quinone8)
   (S)-Dihydroorotate + Ubiquinone-8 => Orotate + Ubiquinol-8  (cytosol)
   Genes: WP_018339777.1

12. Orotate phosphoribosyltransferase, EC 2.4.2.10
   Orotidine 5'-phosphate + Diphosphate <=> Orotate + 5-Phospho-alpha-D-ribose 1-diphosphate  (cytosol)
   Genes: WP_018340788.1

13. Glutamine phosphoribosyldiphosphate amidotransferase, EC 2.4.2.14
   L-Glutamine + H2O + 5-Phospho-alpha-D-ribose 1-diphosphate => L-Glutamate + Diphosphate + 5-Phospho-beta-D-ribosylamine  (cytosol)
   Genes: WP_018340891.1

14. Phosphoribosylglycinamide synthase, EC 6.3.4.13
   ATP + Glycine + 5-Phospho-beta-D-ribosylamine <=> ADP + N1-(5-Phospho-D-ribosyl)glycinamide + H+ + Phosphate  (cytosol)
   Genes: WP_026209421.1

15. GAR transformylase-T, EC 2.1.2.-
   ATP + Formate + N1-(5-Phospho-D-ribosyl)glycinamide => ADP + N2-Formyl-N1-(5-phospho-D-ribosyl)glycinamide + H+ + Phosphate  (cytosol)
   Genes: WP_018340797.1

16. Dihydroorotic acid (menaquinone-8)
   (S)-Dihydroorotate + Menaquinone 8 => Menaquinol 8 + Orotate  (cytosol)
   Genes: WP_018339777.1

17. GMP synthase, EC 6.3.5.2
   ATP + L-Glutamine + H2O + Xanthosine 5'-phosphate => AMP + L-Glutamate + GMP + 2 H+ + Diphosphate  (cytosol)
   Genes: WP_018340360.1

18. Orotidine-5'-phosphate decarboxylase, EC 4.1.1.23
   H+ + Orotidine 5'-phosphate => CO2 + UMP  (cytosol)
   Genes: WP_040353554.1

19. Phosphoribosylaminoimidazolesuccinocarboxamide synthase, EC 6.3.2.6
   5-amino-1-(5-phospho-D-ribosyl)imidazole-4-carboxylate + L-Aspartate + ATP => (S)-2-[5-Amino-1-(5-phospho-D-ribosyl)imidazole-4-carboxamido]succinate + ADP + H+ + Phosphate  (cytosol)
   Genes: WP_018340877.1